# RNA processing > organelle machinery > post-transcriptional gene expression regulation

Organism: Prasinoderma coloniale
Source: MapMan bin assignment (PLAZA 5.0)

RNA processing > organelle machinery > post-transcriptional gene expression regulation > plastidial transcript stability factor (HCF107) (1):
PRCOL_00006040

Identifier: 16.11.5
Parent bin: RNA processing > organelle machinery
Child terms with annotated genes: RNA processing > organelle machinery > post-transcriptional gene expression regulation > plastidial transcript stability factor (HCF107) (1)
